Organism: Ensifer oleiphilus. Proteins placed by automatic annotation (unreviewed entries).

Sub-pathway: 2-oxobutanoate from L-threonine
Step 1 of 1: threonine ammonia-lyase (EC 4.3.1.19). Genes: ilvA (HT585_21200, A0A7Y6Q992)
  L-threonine = 2-oxobutanoate + NH4(+) [RHEA:22108]

Sub-pathway: 2-oxobutanoate from pyruvate
Step 1 of 3: (R)-citramalate synthase (EC 2.3.3.21). Genes: HT585_05555 (A0A7Y6ULP3)
  pyruvate + acetyl-CoA + H2O = (3R)-citramalate + CoA + H(+) [RHEA:19045]

Sub-pathway: L-isoleucine from 2-oxobutanoate
Step 1 of 4: acetolactate synthase (EC 2.2.1.6). Genes: HT585_09815 (A0A7Y6UM97), ilvN (HT585_09810, A0A7Y6UMH1)
  2 pyruvate + H(+) = (2S)-2-acetolactate + CO2 [RHEA:25249]
Step 2 of 4: ketol-acid reductoisomerase (NADP(+)) (EC 1.1.1.86); ketol-acid reductoisomerase [NAD(P)(+)] (EC 1.1.1.383). Genes: ilvC (HT585_09505, A0A7Y6UML8)
  (2R)-2,3-dihydroxy-3-methylbutanoate + NADP(+) = (2S)-2-acetolactate + NADPH + H(+) [RHEA:22068]
  (2R,3R)-2,3-dihydroxy-3-methylpentanoate + NADP(+) = (S)-2-ethyl-2-hydroxy-3-oxobutanoate + NADPH + H(+) [RHEA:13493]
Step 3 of 4: dihydroxy-acid dehydratase (EC 4.2.1.9). Genes: ilvD (HT585_16955, A0A7Y6UNR8), ilvD (HT585_22270, A0A7Y6UPU3)
  (2R)-2,3-dihydroxy-3-methylbutanoate = 3-methyl-2-oxobutanoate + H2O [RHEA:24809]
  (2R,3R)-2,3-dihydroxy-3-methylpentanoate = (S)-3-methyl-2-oxopentanoate + H2O [RHEA:27694]
Step 4 of 4: branched-chain-amino-acid transaminase (EC 2.6.1.42). Genes: ilvE (HT585_11180, A0A7Y6UMH4)
  L-isoleucine + 2-oxoglutarate = (S)-3-methyl-2-oxopentanoate + L-glutamate [RHEA:24801]
  L-valine + 2-oxoglutarate = 3-methyl-2-oxobutanoate + L-glutamate [RHEA:24813]
  L-leucine + 2-oxoglutarate = 4-methyl-2-oxopentanoate + L-glutamate [RHEA:18321]

Pathway: L-isoleucine biosynthesis (amino-acid biosynthesis) in Ensifer oleiphilus.
